# Fanconi anemia pathway - Abrus precatorius (Indian licorice)
KEGG pathway aprc03460
Organism: Abrus precatorius (Indian licorice) (Eukaryotes > Plants > Eudicots > Pea family)
The steps and any description are KEGG's general ones. This genome's genes are matched to them by orthology.
Class: Genetic Information Processing > Replication and repair

The Fanconi anemia pathway is required for the efficient repair of damaged DNA, especially interstrand cross-links (ICLs). DNA ICL is directly recognized by FANCM and associated proteins, that recruit the FA core complex. The FA core complex monoubiquitinates FANCD2 and FANCI. The monoubiquitinated FANCD2/FANCI becomes an active form and interacts with a series of DNA repair proteins and facilitates downstream repair pathways. Fanconi anemia is caused by mutations in one of at least 13 FA genes and is characterized by congenital growth abnormalities, bone marrow failure and cancer predisposition.

Interactions and regulation (reference wiring, genes placed by orthology):
  Key: -> activation, -| inhibition, => induced expression, =| repressed expression, --- binding, -+- dissociation, ..> indirect effect, -/- lost interaction, ... state change.
  113872154 [ATR] phosphorylates 113865034 [FANCM]
  113865034 [FANCM] --- 113853037 [APITD1]/113848271 [STRA13]
  113863430 [TELO2] -> 113872154 [ATR]
  the complex of 113852672 [BLM]/113872779 [BLM] + 113853869 [RMI1]/113855735 [RMI1] + 113859140 [RMI2] + 113849609 [TOP3]/113851560 [TOP3] --- 113865034 [FANCM]
  113846361 [BRIP1] -> the complex of 113860032 [MLH1] + 113872306 [PMS2]
  113861869 [FAN1] -> the complex of 113860032 [MLH1] + 113872306 [PMS2]

Genes:
  113872154: serine/threonine-protein kinase ATR [K06640; EC 2.7.11.1]
  113865034: DEAD-box ATP-dependent RNA helicase FANCM isoform X1 [K10896]
  113853037: protein MHF1 homolog [K11511]
  113848271: protein MHF2 homolog isoform X1 [K15360]
  113863430: telomere length regulation protein TEL2 homolog isoform X1 [K11137]
  113861068: WD repeat-containing protein 48 isoform X1 [K15361]
  113872063: WD repeat-containing protein 48-like isoform X1 [K15361]
  113850260: DNA repair protein RAD51 homolog 3 [K10870]
  113867292: DNA repair protein RAD51 homolog 1-like [K04482]
  113867662: DNA repair protein RAD51 homolog 1-like [K04482]
  113867759: DNA repair protein RAD51 homolog A-like [K04482]
  113874716: DNA repair protein RAD51 homolog [K04482]
  113874717: DNA repair protein RAD51 homolog [K04482]
  113846361: Fanconi anemia group J protein homolog isoform X1 [K15362; EC 5.6.2.3]
  113861869: fanconi-associated nuclease 1 homolog [K15363; EC 3.1.21.-, 3.1.4.1]
  113860032: DNA mismatch repair protein MLH1 [K08734]
  113872306: DNA mismatch repair protein PMS1 isoform X1 [K10858]
  113869119: DNA repair protein REV1 isoform X1 [K03515; EC 2.7.7.-]
  113861467: DNA polymerase zeta catalytic subunit-like isoform X1 [K02350; EC 2.7.7.7]
  113857436: DNA polymerase eta [K03509; EC 2.7.7.7]
  113869314: DNA polymerase kappa [K03511; EC 2.7.7.7]
  113853869: recQ-mediated genome instability protein 1-like [K10990]
  113855735: recQ-mediated genome instability protein 1-like [K10990]
  113859140: recQ-mediated genome instability protein 2 [K15365]
  113849609: DNA topoisomerase 3-alpha isoform X1 [K03165; EC 5.6.2.1]
  113851560: DNA topoisomerase 3-beta isoform X1 [K03165; EC 5.6.2.1]
  113852672: ATP-dependent DNA helicase Q-like 4A [K10901; EC 5.6.2.4]
  113872779: ATP-dependent DNA helicase Q-like 3 isoform X1 [K10901; EC 5.6.2.4]
  113846064: replication protein
  113847937: replication protein
  113849796: replication protein
  113868901: replication protein
  113847129: replication protein
  113874747: replication protein
  113863611: replication protein
  113873467: replication protein
  113847519: crossover junction endonuclease MUS81 [K08991; EC 3.1.22.-]
  113872197: crossover junction endonuclease EME1B-like isoform X1 [K10882; EC 3.1.22.-]
  113868833: DNA repair endonuclease UVH1 isoform X1 [K10848; EC 3.1.-.-]
  113872647: DNA excision repair protein ERCC-1 [K10849]
  113848972: uncharacterized protein LOC113848972 [K15078; EC 3.6.1.-]
  113865917: structure-specific endonuclease subunit slx1 [K15078; EC 3.6.1.-]
